Arginine biosynthesis - Pseudomonas marginalis
KEGG pathway pmab00220
Organism: Pseudomonas marginalis (Prokaryotes > Bacteria > other Gammaproteobacteria > Pseudomonas)
Genes are placed on KEGG's reference pathway by orthology. The organism may not use every step.
Only part of this genome's gene assignments is listed here.
Class: Metabolism > Amino acid metabolism

Ornithine biosynthesis, glutamate => ornithine (module M00028, complete in this genome)
Step 1: L-Glutamate => N-Acetyl-L-glutamate. Acetyl-CoA + L-Glutamate <=> CoA + N-Acetyl-L-glutamate (R00259, EC 2.3.1.1). Catalysed by glutamate N-acetyltransferase / amino-acid N-acetyltransferase: argJ (U0037_24685); amino-acid N-acetyltransferase: argA (U0037_29450).
Step 2: N-Acetyl-L-glutamate => N-Acetyl-L-glutamate 5-phosphate. ATP + N-Acetyl-L-glutamate <=> ADP + N-Acetyl-L-glutamate 5-phosphate (R02649, EC 2.7.2.8). Catalysed by acetylglutamate kinase: argB (U0037_30075).
Step 3: N-Acetyl-L-glutamate 5-phosphate => N-Acetyl-L-glutamate 5-semialdehyde. N-Acetyl-L-glutamate 5-semialdehyde + Orthophosphate + NADP+ <=> N-Acetyl-L-glutamate 5-phosphate + NADPH + H+ (R03443, EC 1.2.1.38). Catalysed by N-acetyl-gamma-glutamyl-phosphate reductase: argC (U0037_27890).
Step 4: N-Acetyl-L-glutamate 5-semialdehyde => N-Acetylornithine. Reaction R02283.
Step 5: N-Acetylornithine => L-Ornithine. N-Acetylornithine + H2O <=> Acetate + L-Ornithine (R00669, EC 3.5.1.16). Catalysed by acetylornithine deacetylase: argE (U0037_20190), argE (U0037_21410), argE (U0037_29455). Alternatively: N-Acetylornithine + L-Glutamate <=> L-Ornithine + N-Acetyl-L-glutamate (R02282, EC 2.3.1.35). Catalysed by glutamate N-acetyltransferase / amino-acid N-acetyltransferase: argJ.

Ornithine-ammonia cycle (module M00978, partly present)
Step 1: Ammonia => L-Glutamine. ATP + L-Glutamate + Ammonia <=> ADP + Orthophosphate + L-Glutamine (R00253, EC 6.3.1.2). Catalysed by glutamine synthetase: glnA (U0037_01745), U0037_10855.
Step 2: L-Glutamine => Carbamoyl phosphate. 2 ATP + L-Glutamine + HCO3- + H2O <=> 2 ADP + Orthophosphate + L-Glutamate + Carbamoyl phosphate (R00575, EC 6.3.5.5). Catalysed by carbamoyl-phosphate synthase large subunit: carB (U0037_26425); carbamoyl-phosphate synthase small subunit: carA (U0037_26430).
Step 3: Carbamoyl phosphate => L-Citrulline. Reaction R01398.
Step 4: L-Citrulline => N-(L-Arginino)succinate. Reaction R01954.
Step 5: N-(L-Arginino)succinate => L-Arginine. N-(L-Arginino)succinate <=> Fumarate + L-Arginine (R01086, EC 4.3.2.1). Catalysed by argininosuccinate lyase: argH (U0037_29825).
Step 6: L-Arginine => CO2 + Ammonia. Reaction R13308.

Further reactions
N-Acetyl-L-citrulline => L-Citrulline. N-Acetyl-L-citrulline + H2O <=> Acetate + L-Citrulline (R09107, EC 3.5.1.16). Catalysed by acetylornithine deacetylase: argE.
L-Arginine => L-Ornithine + Urea. L-Arginine + H2O <=> L-Ornithine + Urea (R00551, EC 3.5.3.1). Catalysed by arginase: U0037_16295.
L-Glutamate <=> Ammonia. L-Glutamate + NADP+ + H2O <=> 2-Oxoglutarate + Ammonia + NADPH + H+ (R00248, EC 1.4.1.4). Catalysed by glutamate dehydrogenase (NADP+): gdhA (U0037_26740).
L-Arginine <=> L-Citrulline. L-Arginine + H2O <=> L-Citrulline + Ammonia (R00552, EC 3.5.3.6). Catalysed by arginine deiminase: arcA (U0037_24480).
L-Glutamine => Ammonia. L-Glutamine + H2O <=> L-Glutamate + Ammonia (R00256, EC 3.5.1.2, 6.3.5.5). Catalysed by glutaminase: glsB (U0037_17930); carbamoyl-phosphate synthase large subunit: carB; carbamoyl-phosphate synthase small subunit: carA.
Urea => Ammonia + HCO3-. Urea + 2 H2O <=> HCO3- + 2 Ammonia (R13420, EC 3.5.1.5). Catalysed by urease subunit alpha: ureC (U0037_02885); urease subunit beta: U0037_02890.
2-Oxoglutarate => L-Glutamate. L-Aspartate + 2-Oxoglutarate <=> Oxaloacetate + L-Glutamate (R00355, EC 2.6.1.1). Catalysed by aspartate aminotransferase: U0037_21550.

Modules complete in this genome
Ornithine biosynthesis, glutamate => ornithine (M00028)
